Organism: Roseibium album. Proteins placed by automatic annotation (unreviewed entries).

Other members. Genes: lspA (LA5096_03293, A0A0M6ZPR5)

Pathway: lipoprotein biosynthesis (signal peptide cleavage) (protein modification) in Roseibium album.
